Photosynthesis > photophosphorylation > photosystem II > repair and reassembly cycle > assembly factor (LQY1)
Sorghum bicolor, MapMan bin assignment (PLAZA 5.0)

Identifier: 1.1.1.4.9
Parent bin: Photosynthesis > photophosphorylation > photosystem II > repair and reassembly cycle

Genes assigned to this bin (1):
- LOC8073411 (protein SPA, chloroplastic)
